Organism: Cyanidioschyzon merolae
Source: MapMan bin assignment (Mercator4 X4, Ensembl Plants 39)

Genes assigned to this bin (2):
- CYME_CME197C (chaperonin containing TCP1, subunit 6a)
- CYME_CMG005C (chaperonin containing TCP1, subunit 6a)

MapMan bin: Cytoskeleton > actin and tubulin folding > CCT chaperonin folding complex > CCT6 zeta subunit
Identifier: 20.3.1.6
Parent bin: Cytoskeleton > actin and tubulin folding > CCT chaperonin folding complex
